Pathway: Autoimmune thyroid disease - Felis catus (domestic cat)
KEGG pathway fca05320
Organism: Felis catus (domestic cat) (Eukaryotes > Animals > Mammals > Carnivora)
Projected from a reference pathway through KEGG orthologs, so not all of it need apply to this organism.
Class: Human Diseases > Immune disease

The classification of autoimmune throid disease (AITD) includes Hashimoto's thyroiditis (HT) or chronic autoimmune thyroiditis and its variants, Graves' disease (GD) and autoimmune atrophic thyroiditis or primary myxedema. HT is characterized by the presence of goitre, thyroid autoantibodies against thyroid peroxidase (TPO) and thyroglobulin (Tg) in serum and varying degrees of thyroid dysfunction. During HT, self-reactive CD4+ T lymphocytes (Th) recruit B cells and CD8+ T cells (CTL) into the thyroid. Disease progression leads to the death of thyroid cells and hypothyroidism. Both autoantibodies and thyroid-specific cytotoxic T lymphocytes (CTLs) have been proposed to be responsible for autoimmune thyrocyte depletion. In GD, the TSH-R is the most important autoantigen. Antibodies directed against it mimic the effects of the hormone on thyroid cells, TSH, stimulating autonomous production of thyroxine and triiodothyronine and causing hyperthyroidism. The presence of TSH-R-blocking antibodies that bind the TSH receptor in a similar fashion to the antibodies in patients with Grave's disease but that block rather than activate the receptor explains some cases of atrophic hypothyroidism.

[Interactions and regulation (reference wiring, genes placed by orthology)]
  CD80/CD86 activates CD28.
  DRA group (DRA, 101098301 [MHC2], 111556169 [MHC2], 101082906 [MHC2], 101084108 [MHC2], 101088734 [MHC2], 111556173 [MHC2], 101090518 [MHC2], 111560441 [MHC2], 101090771 [MHC2], 111560440 [MHC2], 101082653 [MHC2], 101090265 [MHC2], 101084962 [MHC2], 111560443 [MHC2], 111560444 [MHC2], 111560445 [MHC2], 111556176 [MHC2], 111558969 [MHC2], 111558970 [MHC2], FECA-DRB) activates 111559549 [TRBV].
  FASLG activates FAS.
  FLAI-K group (FLAI-K, 105260551 [MHC1], 101081297 [MHC1], 101080790 [MHC1], 111556177 [MHC1], 101099296 [MHC1], 101094232 [MHC1], 101080285 [MHC1]) activates 111559549 [TRBV].
  CD40LG activates CD40.
  CD86 activates CD28.

[Genes]
  IFNA8 (493648): interferon alpha-8 precursor [K05414]
  IFNA7 (493653): interferon alpha precursor [K05414]
  101088440: interferon alpha-2-like [K05414]
  101081371: interferon alpha-like [K05414]
  IFNA5 (493840): LOW QUALITY PROTEIN: interferon alpha-5 [K05414]
  111557596: interferon alpha-like [K05414]
  DRA (101088996): HLA class II histocompatibility antigen, DR alpha chain-like precursor [K06752]
  DRA (100169654): MHC class II antigen DRA precursor [K06752]
  101098301: MHC class II antigen [K06752]
  111556169: MHC class II antigen [K06752]
  101082906: HLA class II histocompatibility antigen, DO beta chain isoform X2 [K06752]
  101084108: HLA class II histocompatibility antigen, DM alpha chain [K06752]
  101088734: MHC class II antigen [K06752]
  111556173: MHC class II antigen [K06752]
  101090518: MHC class II antigen [K06752]
  111560441: MHC class II antigen [K06752]
  101090771: MHC class II antigen [K06752]
  111560440: DLA class II histocompatibility antigen, DR-1 beta chain-like [K06752]
  101082653: DLA class II histocompatibility antigen, DR-1 beta chain [K06752]
  101090265: HLA class II histocompatibility antigen, DM beta chain isoform X1 [K06752]
  101084962: HLA class II histocompatibility antigen, DP beta 1 chain [K06752]
  111560443: MHC class II antigen [K06752]
  111560444: HLA class II histocompatibility antigen, DO alpha chain-like [K06752]
  111560445: LOW QUALITY PROTEIN: HLA class II histocompatibility antigen, DP alpha 1 chain-like [K06752]
  111556176: MHC class II antigen [K06752]
  111558969: MHC class II antigen [K06752]
  111558970: HLA class II histocompatibility antigen, DR alpha chain-like [K06752]
  FECA-DRB (102899262): DLA class II histocompatibility antigen, DR-1 beta chain-like [K06752]
  CTLA4 (493743): cytotoxic T-lymphocyte protein 4 [K06538]
  TPO (101098706): thyroid peroxidase [K00431; EC 1.11.1.8]
  TG (101088550): thyroglobulin [K10809]
  111559549: uncharacterized protein LOC111559549 [K10785]
  CD80 (493786): T-lymphocyte activation antigen CD80 [K05412]
  CD86 (493704): T-lymphocyte activation antigen CD86 precursor [K05413]
  CD28 (493802): T-cell-specific surface glycoprotein CD28 precursor [K06470]
  IL2 (751114): interleukin-2 precursor [K05429]
  FLAI-K (101095479): saoe class I histocompatibility antigen, A alpha chain-like precursor [K06751]
  105260551: MHC class I antigen [K06751]
  101081297: LOW QUALITY PROTEIN: class I histocompatibility antigen, Gogo-B*0101 alpha chain-like [K06751]
  101080790: BOLA class I histocompatibility antigen, alpha chain BL3-7-like [K06751]
  111556177: HLA class I histocompatibility antigen, B-45 alpha chain-like isoform X1 [K06751]
  101099296: MHC class I antigen [K06751]
  101094232: MHC class I antigen [K06751]
  101080285: MHC class I antigen [K06751]
  FASLG (493945): tumor necrosis factor ligand superfamily member 6 [K04389]
  FAS (493881): tumor necrosis factor receptor superfamily member 6 precursor [K04390]
  PRF1 (100113473): perforin-1 precursor [K07818]
  GZMB (100127106): granzyme B(G,H) [K01353; EC 3.4.21.79]
  101099215: granzyme B-like [K01353; EC 3.4.21.79]
  CD40LG (493850): CD40 ligand [K03161]
  CD40 (101085363): tumor necrosis factor receptor superfamily member 5 isoform X1 [K03160]
  IL4 (751514): interleukin-4 precursor [K05430]
  IL5 (493803): interleukin-5 precursor [K05428]
  IL10 (493683): interleukin-10 precursor [K05443]
  TSHR (493842): thyrotropin receptor precursor [K04249]
  CGA (751819): glycoprotein hormones alpha chain precursor [K08522]
  TSHB (554350): thyrotropin subunit beta precursor [K05251]

[Compounds on the reference map, across all species]
Iodine; Thyroxine; Triiodothyronine

[Related pathways]
  Apoptosis; Cell adhesion molecules; Complement and coagulation cascades; Antigen processing and presentation; T cell receptor signaling pathway; B cell receptor signaling pathway; Thyroid hormone synthesis

[References]
  Fountoulakis S and Tsatsoulis A. On the pathogenesis of autoimmune thyroid disease: a unifying hypothesis. Clin Endocrinol (Oxf) 60:397-409 (2004) doi:10.1046/j.1365-2265.2004.01978.x
  Chistiakov DA. Immunogenetics of Hashimoto's thyroiditis. J Autoimmune Dis 2:1 (2005) doi:10.1186/1740-2557-2-1
  McIver B and Morris JC. The pathogenesis of Graves' disease. Endocrinol Metab Clin North Am 27:73-89 (1998) PMID:9534029
  Stassi G and De Maria R. Autoimmune thyroid disease: new models of cell death in autoimmunity. Nat Rev Immunol 2:195-204 (2002) doi:10.1038/nri750
  Collins J and Gough S. Autoimmunity in thyroid disease. Eur J Nucl Med Mol Imaging 29 Suppl 2:S417-24 (2002) doi:10.1007/s00259-002-0848-8
  Ruwhof C and Drexhage HA. Iodine and thyroid autoimmune disease in animal models. Thyroid 11:427-36 (2001) doi:10.1089/105072501300176381
  Tsatsoulis A. The role of stress in the clinical expression of thyroid autoimmunity. Ann N Y Acad Sci 1088:382-95 (2006) doi:10.1196/annals.1366.015
  Prummel MF et al. The environment and autoimmune thyroid diseases. Eur J Endocrinol 150:605-18 (2004) doi:10.1530/eje.0.1500605
  Kopp P. The TSH receptor and its role in thyroid disease. Cell Mol Life Sci 58:1301-22 (2001) doi:10.1007/PL00000941
